MapMan bin: Photosynthesis > photophosphorylation > ATP synthase complex > membrane CF0 subcomplex > subunit b
Species: Oryza alta
Database: MapMan bin assignment (PLAZA 5.0)
Identifier: 1.1.9.1.2
Parent bin: Photosynthesis > photophosphorylation > ATP synthase complex > membrane CF0 subcomplex

Genes assigned to this bin (1):
- GWHGAZTO077924
